One subsystem of EMBL GEMs Nostoc punctiforme PCC 73102 ATCC 29133 PCC 73102, a genome-scale metabolic model of Nostoc punctiforme PCC 73102 ATCC 29133 PCC 73102: 12 reactions and 16 genes.
The model file names no subsystems; reactions are grouped by the subsystem or pathway that their identifiers have in BiGG, VMH, KEGG or MetaCyc, so a group may be only a fragment of its pathway.

reaction | equation | compartment | EC | gene rule | PMID
Allantoinase | Allantoin + H2O → Allantoate + H+ | cytosol | 3.5.2.5 | WP_012411855.1 | -
L-glutamate ferredoxin oxidoreductase | 2-Oxoglutarate + L-Glutamine + 2 H+ + 2 Reduced ferredoxin → 2 L-Glutamate + 2 Oxidized ferredoxin | cytosol | 1.4.7.1 | WP_012410232.1 | -
GLYCL 2 | CO2 + 5,10-Methylenetetrahydrofolate + NADH + Ammonium → Glycine + NAD+ + 5,6,7,8-Tetrahydrofolate | cytosol | 2.1.2.10 | WP_041566286.1 | -
Carboxylic acid dissociation | CO2 + H2O ⇌ Carbonic acid | cytosol | - | WP_012408496.1 | -
Nitrous oxide reductase (nadh) | H+ + Nitrous oxide + NADH → H2O + NAD+ + Nitrogen | cytosol | 1.7.99.6 | - | -
Nitrogenase | 16 ATP + 16 H2O + 4 Ferredoxin (reduced form 4:2) + Nitrogen → 16 ADP + 6 H+ + H2 + 2 Ammonium + 16 Phosphate + 4 Ferredoxin (oxidized form 4:2) | cytosol | - | WP_012407144.1 and WP_012407194.1 and WP_012407196.1 and WP_012407198.1 and WP_012407220.1 and WP_012407225.1 and WP_041565131.1 | -
Nitric oxide dioxygenase | NADH + 2 Nitric oxide + 2 O2 → H+ + NAD+ + 2 Nitrate | cytosol | 1.14.12.17 | WP_012408812.1 or WP_041565901.1 | -
Ferredoxin-nitrate reductase | 2 H+ + Nitrate + 2 Reduced ferredoxin → H2O + Nitrite + 2 Oxidized ferredoxin | cytosol | 1.7.7.2 | WP_012408233.1 | -
Ferredoxin-Nitrite Reductase | 8 H+ + Nitrite + 6 Reduced ferredoxin → 2 H2O + Ammonium + 6 Oxidized ferredoxin | cytosol | 1.7.7.1 | WP_012408235.1 | -
Nitric oxide dioxygenase | NADPH + 2 Nitric oxide + 2 O2 → H+ + NADP+ + 2 Nitrate | cytosol | 1.14.12.17 | WP_012408812.1 or WP_041565901.1 | -
Nitrite Reductase (Menaquinole-8, periplasm) | 3 Menaquinol 8 [cytosol] + 2 H+ [periplasm] + Nitrite [periplasm] → 3 Menaquinone 8 [cytosol] + 2 H2O [periplasm] + Ammonium [periplasm] | several | - | - | -
Ureidoglycolate hydrolase | 2 H+ + H2O + (-)-Ureidoglycolate → CO2 + Glyoxylate + 2 Ammonium | cytosol | 3.5.3.19 | WP_012410774.1 | -

Genes: WP_012411855.1, WP_012410232.1, WP_041566286.1, WP_012408496.1, WP_012408233.1, WP_012407144.1, WP_012407194.1, WP_012407196.1, WP_012407198.1, WP_012407220.1, WP_012407225.1, WP_041565131.1, WP_012408812.1, WP_041565901.1, WP_012408235.1, WP_012410774.1

Subsystem: Nitrogen metabolism